TRNA-queuosine biosynthesis in Flavobacterium cellulosilyticum

Class: tRNA modification. Proteins placed by automatic annotation (unreviewed entries).

Member: tRNA-guanosine(34) preQ1 transglycosylase (EC 2.4.2.29). Genes: tgt (E0F76_14180, A0A4R5CAG8)
  7-aminomethyl-7-carbaguanine + guanosine(34) in tRNA = 7-aminomethyl-7-carbaguanosine(34) in tRNA + guanine [RHEA:24104]
Member: S-adenosylmethionine:tRNA ribosyltransferase-isomerase (EC 2.4.99.17). Genes: queA (E0F76_00080, A0A4R5CNM8)
  7-aminomethyl-7-carbaguanosine(34) in tRNA + S-adenosyl-L-methionine = epoxyqueuosine(34) in tRNA + adenine + L-methionine + 2 H(+) [RHEA:32155]
Member: epoxyqueuosine reductase (EC 1.17.99.6). Genes: queG (E0F76_11040, A0A4R5C9L1)
  epoxyqueuosine(34) in tRNA + AH2 = queuosine(34) in tRNA + A + H2O [RHEA:32159]
